A KEGG organism pathway
Organism: Anopheles albimanus (Eukaryotes > Animals > Insects > Diptera)
Derived from the reference map by orthology, which does not show that the pathway is active here.

## Reaction sequence 1 (genes listed for only part of it)
1) L-Methionine => S-Adenosyl-L-methionine. Orthophosphate + Diphosphate + S-Adenosyl-L-methionine <=> ATP + L-Methionine + H2O (R00177, EC 2.5.1.6). Catalysed by S-adenosylmethionine synthetase: Sam-S (118468326).
2) S-Adenosyl-L-methionine => S-Adenosyl-L-homocysteine. Reaction R04858. No gene is listed for this step.
3) S-Adenosyl-L-homocysteine => L-Homocysteine. S-Adenosyl-L-homocysteine + H2O <=> Adenosine + L-Homocysteine (R00192, EC 3.13.2.1). Catalysed by adenosylhomocysteinase: 118465052, 118456333, 118461127.
4) L-Serine + L-Homocysteine => L-Cystathionine. L-Serine + L-Homocysteine <=> L-Cystathionine + H2O (R01290, EC 4.2.1.22). Catalysed by cystathionine beta-synthase: 118458712.

## Reaction sequence 2 (genes listed for only part of it)
1) L-Methionine => S-Adenosyl-L-methionine. Reaction R00177 (Sam-S), as in step 1 of reaction sequence 1.
2) S-Adenosyl-L-methionine => S-Adenosylmethioninamine. S-Adenosyl-L-methionine + H+ <=> S-Adenosylmethioninamine + CO2 (R00178, EC 4.1.1.50). Catalysed by S-adenosylmethionine decarboxylase: SamDC (118457871).
3) S-Adenosylmethioninamine => 5'-Methylthioadenosine. S-Adenosylmethioninamine + Putrescine <=> 5'-Methylthioadenosine + Spermidine (R01920, EC 2.5.1.16). Catalysed by spermidine synthase: SpdS (118464154).
4) 5'-Methylthioadenosine => 5-Methylthio-D-ribose. Reaction R01401. No gene is listed for this step.
5) 5-Methylthio-D-ribose => S-Methyl-5-thio-D-ribose 1-phosphate. Reaction R04143. No gene is listed for this step.
* Alternative to steps 4-5: 5'-Methylthioadenosine => S-Methyl-5-thio-D-ribose 1-phosphate. 5'-Methylthioadenosine + Orthophosphate <=> Adenine + S-Methyl-5-thio-D-ribose 1-phosphate (R01402, EC 2.4.2.28). Catalysed by 5'-methylthioadenosine phosphorylase: 118467683.
6) S-Methyl-5-thio-D-ribose 1-phosphate <=> S-Methyl-5-thio-D-ribulose 1-phosphate (R04420, EC 5.3.1.23). Catalysed by methylthioribose-1-phosphate isomerase: 118461081.
7) S-Methyl-5-thio-D-ribulose 1-phosphate => 2,3-Diketo-5-methylthiopentyl-1-phosphate. S-Methyl-5-thio-D-ribulose 1-phosphate <=> 2,3-Diketo-5-methylthiopentyl-1-phosphate + H2O (R07392, EC 4.2.1.109). Catalysed by methylthioribulose-1-phosphate dehydratase: 118468445.
8) 2,3-Diketo-5-methylthiopentyl-1-phosphate => 2-Hydroxy-3-keto-5-methylthiopentenyl-1-phosphate. Reaction R07393. No gene is listed for this step.
9) 2-Hydroxy-3-keto-5-methylthiopentenyl-1-phosphate => 1,2-Dihydroxy-5-(methylthio)pent-1-en-3-one. Reaction R07394. No gene is listed for this step.
10) 1,2-Dihydroxy-5-(methylthio)pent-1-en-3-one => 4-Methylthio-2-oxobutanoic acid. 1,2-Dihydroxy-5-(methylthio)pent-1-en-3-one + Oxygen <=> 4-Methylthio-2-oxobutanoic acid + Formate (R07364, EC 1.13.11.54). Catalysed by 1,2-dihydroxy-3-keto-5-methylthiopentene dioxygenase: Adi1 (118467337).
11) 4-Methylthio-2-oxobutanoic acid => L-Methionine. 4-Methylthio-2-oxobutanoic acid + L-Glutamate <=> L-Methionine + 2-Oxoglutarate (R07396, EC 2.6.1.5). Catalysed by tyrosine aminotransferase: Tat (118457580).

## Further reactions
* L-Cystathionine => L-Homocysteine. L-Cystathionine + H2O <=> L-Homocysteine + Ammonia + Pyruvate (R01286, EC 4.4.1.13). Catalysed by kynurenine---oxoglutarate transaminase / cysteine-S-conjugate beta-lyase / glutamine---phenylpyruvate transaminase: Kyat (118466585).
* L-Cystathionine <=> L-Cysteine. L-Cystathionine + H2O <=> L-Cysteine + Ammonia + 2-Oxobutanoate (R01001, EC 4.4.1.1). Catalysed by cystathionine gamma-lyase: Cth (118464464).
* S-Adenosyl-L-methionine => S-Adenosyl-L-homocysteine. S-Adenosyl-L-methionine + Glycine <=> S-Adenosyl-L-homocysteine + Sarcosine (R00367, EC 2.1.1.20). Catalysed by glycine N-methyltransferase: 118456659.
* S-Adenosylmethioninamine => 5'-Methylthioadenosine. S-Adenosylmethioninamine + Spermidine <=> 5'-Methylthioadenosine + Spermine (R02869, EC 2.5.1.22). Catalysed by spermine synthase: Sms (118466250).
* 1,2-Dihydroxy-5-(methylthio)pent-1-en-3-one => 3-(Methylthio)propanoate. 1,2-Dihydroxy-5-(methylthio)pent-1-en-3-one + Oxygen <=> 3-(Methylthio)propanoate + Formate + CO (R07363, EC 1.13.11.53). Catalysed by 1,2-dihydroxy-3-keto-5-methylthiopentene dioxygenase: Adi1.
* L-Homocysteine => L-Methionine. S-Methyl-L-methionine + L-Homocysteine <=> 2 L-Methionine (R11063, EC 2.1.1.10). Catalysed by homocysteine S-methyltransferase: 118457703.
* 2-Oxobutanoate <=> (S)-2-Aminobutanoate. (S)-2-Aminobutanoate + 2-Oxoglutarate <=> 2-Oxobutanoate + L-Glutamate (R10991, EC 2.6.1.42). Catalysed by branched-chain amino acid aminotransferase: Bcat (118466036).
* (S)-2-Aminobutanoate => gamma-L-Glutamyl-L-2-aminobutyrate. ATP + L-Glutamate + (S)-2-Aminobutanoate <=> ADP + Orthophosphate + gamma-L-Glutamyl-L-2-aminobutyrate (R10993, EC 6.3.2.2). Catalysed by glutamate---cysteine ligase catalytic subunit: Gclc (118460289); glutamate---cysteine ligase regulatory subunit: Gclm (118466332).
* gamma-L-Glutamyl-L-2-aminobutyrate => Ophthalmate. ATP + gamma-L-Glutamyl-L-2-aminobutyrate + Glycine <=> ADP + Orthophosphate + Ophthalmate (R10994, EC 6.3.2.3). Catalysed by glutathione synthase: 118461027.
* 2-Oxobutanoate <=> (S)-2-Aminobutanoate. L-Alanine + 2-Oxobutanoate <=> Pyruvate + (S)-2-Aminobutanoate (R10992, EC 2.6.1.44). Catalysed by alanine-glyoxylate transaminase / (R)-3-amino-2-methylpropionate-pyruvate transaminase: 118465825.
* L-Cysteine <=> Pyruvate. L-Cysteine + H2O <=> Hydrogen sulfide + Pyruvate + Ammonia (R00782, EC 4.4.1.1, 4.4.1.13). Catalysed by kynurenine---oxoglutarate transaminase / cysteine-S-conjugate beta-lyase / glutamine---phenylpyruvate transaminase: Kyat; cystathionine gamma-lyase: Cth.
* L-Cysteine => 3-Sulfino-L-alanine. L-Cysteine + Oxygen <=> 3-Sulfino-L-alanine (R00893, EC 1.13.11.20). Catalysed by cysteine dioxygenase: 118465325.
* 3-Sulfino-L-alanine => 3-Sulfinylpyruvate. 3-Sulfino-L-alanine + 2-Oxoglutarate <=> 3-Sulfinylpyruvate + L-Glutamate (R02619, EC 2.6.1.1). Catalysed by aspartate aminotransferase, cytoplasmic: Got1 (118461800); aspartate aminotransferase, mitochondrial: Got2 (118457692).
* Mercaptopyruvate => 3-Mercaptolactate. 3-Mercaptolactate + NAD+ <=> Mercaptopyruvate + NADH + H+ (R03104, EC 1.1.1.27). Catalysed by L-lactate dehydrogenase: 118467601.
* L-Cysteine <=> Mercaptopyruvate. L-Cysteine + 2-Oxoglutarate <=> Mercaptopyruvate + Glutamate (R00896, EC 2.6.1.1). Catalysed by aspartate aminotransferase, cytoplasmic: Got1; aspartate aminotransferase, mitochondrial: Got2.
* L-Cysteate <=> 3-Sulfopyruvate. L-Cysteate + 2-Oxoglutarate <=> 3-Sulfopyruvate + L-Glutamate (R02433, EC 2.6.1.1). Catalysed by aspartate aminotransferase, cytoplasmic: Got1; aspartate aminotransferase, mitochondrial: Got2.
* L-Cystine => Thiocysteine. L-Cystine + H2O <=> Pyruvate + Ammonia + Thiocysteine (R02408, EC 4.4.1.1, 4.4.1.13). Catalysed by kynurenine---oxoglutarate transaminase / cysteine-S-conjugate beta-lyase / glutamine---phenylpyruvate transaminase: Kyat; cystathionine gamma-lyase: Cth.
* O-Phospho-L-serine <=> 3-Phosphonooxypyruvate. O-Phospho-L-serine + 2-Oxoglutarate <=> 3-Phosphonooxypyruvate + L-Glutamate (R04173, EC 2.6.1.52). Catalysed by phosphoserine aminotransferase: 118462078.
* 3-Phosphonooxypyruvate <=> 3-Phospho-D-glycerate. 3-Phospho-D-glycerate + NAD+ <=> 3-Phosphonooxypyruvate + NADH + H+ (R01513, EC 1.1.1.95). Catalysed by D-3-phosphoglycerate dehydrogenase / 2-oxoglutarate reductase: 118460571.
* (2R)-3-Sulfolactate <=> 3-Sulfopyruvate. (2R)-3-Sulfolactate + NAD+ <=> 3-Sulfopyruvate + NADH + H+ (R07136, EC 1.1.1.37). Catalysed by malate dehydrogenase: Mdh1 (118460009); malate dehydrogenase: Mdh2 (118457260).

This pathway is Cysteine and methionine metabolism - Anopheles albimanus.
KEGG pathway aali00270
Class: Metabolism > Amino acid metabolism

Cysteine and methionine are sulfur-containing amino acids. Cysteine is synthesized from serine through different pathways in different organism groups. In bacteria and plants, cysteine is converted from serine (via acetylserine) by transfer of hydrogen sulfide. In animals, methionine-derived homocysteine is used as sulfur source and its condensation product with serine (cystathionine) is converted to cysteine. Cysteine is metabolized to pyruvate in multiple routes. Methionine is an essential amino acid, which animals cannot synthesize. In bacteria and plants, methionine is synthesized from aspartate. S-Adenosylmethionine (SAM), synthesized from methionine and ATP, is a methyl group donor in many important transfer reactions including DNA methylation for regulation of gene expression. SAM may also be used to regenerate methionine in the methionine salvage pathway.

## Modules complete in this genome
* Methionine degradation (M00035)
* Cysteine biosynthesis, homocysteine + serine => cysteine (M00338)
